EMBL GEMs Roseomonas rosea DSM 14916: Transport, Outer Membrane
Organism: Roseomonas rosea DSM 14916
20 reactions and 6 genes.
The model file names no subsystems; reactions are grouped by the subsystem or pathway that their identifiers have in BiGG, VMH, KEGG or MetaCyc, so a group may be only a fragment of its pathway.

- 3,4-Dihydroxy-trans-cinnamate [extracellular space] ⇌ 3,4-Dihydroxy-trans-cinnamate [periplasm]. DHCINM transport via diffusion  extracellular to periplasm, no gene assigned.
- 3-Oxoadipate [extracellular space] ⇌ 3-Oxoadipate [periplasm]. 3OXOADPt LPAREN ex RPAREN, no gene assigned.
- 4-Hydroxybenzoate [extracellular space] ⇌ 4-Hydroxybenzoate [periplasm]. 4-Hydroxybenzoate transport (extracellular), encoded by WP_073135691.1.
- Arsenate [extracellular space] ⇌ Arsenate [periplasm]. Arsenate transporter (extracellular to periplasm), encoded by WP_073135691.1.
- Benzoate [extracellular space] ⇌ Benzoate [periplasm]. Benzoate transport via diffusion (extracellular to periplasm), encoded by WP_073135691.1.
- Chromate [extracellular space] ⇌ Chromate [periplasm]. Cromate transport via diffusion (extracellular to periplasm), encoded by WP_073135691.1.
- Ferulate [extracellular space] ⇌ Ferulate [periplasm]. Ferulate transport via diffusion  extracellular to periplasm, no gene assigned.
- Guanine [extracellular space] ⇌ Guanine [periplasm]. Guanine transport via diffusion (extracellular to periplasm), encoded by WP_073135691.1.
- 4-Hydroxyphenylacetate [extracellular space] ⇌ 4-Hydroxyphenylacetate [periplasm]. 4-hydroxyphenylacetate transport via diffusion (extracellular to periplasm), encoded by WP_073134267.1 or WP_073136220.1.
- Isobutyrate [extracellular space] ⇌ Isobutyrate [periplasm]. Isobutyrate transport via diffusion (extracellular to periplasm), encoded by WP_073135691.1.
- KDO(2)-lipid IV(A) [periplasm] → KDO(2)-lipid IV(A) [extracellular space]. KDO(2)-lipid IV A transport via vector (periplasm to extracellular), no gene assigned.
- Oxalate [extracellular space] ⇌ Oxalate [periplasm]. Oxalate:Formate antiporter (extracellular to periplasm), encoded by WP_073135691.1.
- 1-Propanol [extracellular space] ⇌ 1-Propanol [periplasm]. Propanol transport via diffusion (extracellular to periplasm), encoded by WP_073135691.1.
- H+ [periplasm] + Salmochelin-S4-Fe-III [extracellular space] → H+ [cytosol] + Salmochelin-S4-Fe-III [periplasm]. Salmochelin S4 Fe III transport via ton system extracellular, no gene assigned.
- Trans 4 Hydroxycinnamate [extracellular space] ⇌ Trans 4 Hydroxycinnamate [periplasm]. T4HCINNM transport via diffusion  extracellular to periplasm, no gene assigned.
- Toluene [extracellular space] ⇌ Toluene [periplasm]. Toluene  outer membrane porin transport, encoded by WP_073135691.1.
- Novobiocin [extracellular space] ⇌ Novobiocin [periplasm]. Novobiocin transport via diffusion (extracellular to periplasm), spontaneous (no gene).
- H+ [periplasm] + Novobiocin [periplasm] → H+ [cytosol] + Novobiocin [extracellular space]. Novobiocin transport via TolC system, encoded by WP_073133041.1 and WP_073138193.1 and WP_086062418.1.
- Rifampin [extracellular space] ⇌ Rifampin [periplasm]. Rifampin transport via diffusion (extracellular to periplasm), spontaneous (no gene).
- H+ [periplasm] + Rifampin [periplasm] → H+ [cytosol] + Rifampin [extracellular space]. Rifampin transport via TolC system, encoded by WP_073133041.1 and WP_073138193.1 and WP_086062418.1.